KBase model GCF_000025665.1: Reactions with no subsystem
Organism: Aciduliprofundum boonei T469
156 reactions and 57 genes.

reaction | equation | compartment | EC | gene rule | PMID
rxn10311_c0: anteisoheptadecanoyl-lipoteichoic acid synthesis (n=24), linked, N-acetylglucosamine substituted | 24 UDP-N-acetylglucosamine + Anteisoheptadecanoyllipoteichoic acid (n=24), linked, unsubstituted <-> 24 UDP + Anteisoheptadecanoyllipoteichoic acid (n=24), linked, N-acetyl-D-glucosamine | cytosol | 2.7.8.- | ABOO_RS01260 | -
rxn13783_c0: DNA replication | -> DNA replication | cytosol | - | ABOO_RS01690 and gyrA [ABOO_RS04125] and gyrB [ABOO_RS04120] and scpB [ABOO_RS05555] and dnaG [ABOO_RS07030] and smc [ABOO_RS06960] | -
bio1_biomass: GramNegativeBiomass auto biomass | 35.5403 H2O + 40.1102 ATP + 0.00309647 NAD + 0.00309647 NADP + 0.00309647 CoA + 0.00309647 FAD + 0.00309647 Pyridoxal phosphate + 0.00309647 S-Adenosyl-L-methionine + 0.219088 L-Glutamate + 0.00309647 Heme + 0.00309647 Mn2+ + 0.50987 Glycine + 0.00309647 Zn2+ + 0.427934 L-Alanine + 0.135407 GTP + 0.285438 L-Lysine + 0.200831 L-Aspartate + 0.00309647 GSH + 0.00309647 Sulfate + 0.246697 L-Arginine + 0.0841036 CTP + 0.219088 L-Glutamine + 0.179456 L-Serine + 0.00309647 TPP + 0.00309647 Cu2+ + 0.127801 L-Methionine + 0.0908319 UTP + 0.00309647 Ca2+ + 0.0472019 L-Tryptophan + 0.154519 L-Phenylalanine + 0.120677 L-Tyrosine + 0.0761465 L-Cysteine + 0.00309647 Tetrahydrofolate + 0.00309647 Cl- + 0.375389 L-Leucine + 0.0194833 dATP + 0.00309647 Putrescine + 0.0792636 L-Histidine + 0.184355 L-Proline + 0.200831 L-Asparagine + 0.00309647 Co2+ + 0.352233 L-Valine + 0.211073 L-Threonine + 0.00309647 Calomide + 0.00309647 10-Formyltetrahydrofolate + 0.00309647 K+ + 0.00309647 Riboflavin + 0.0125616 dGTP + 0.00309647 Mg + 0.00309647 Spermidine + 0.241799 L-Isoleucine + 0.00309647 5-Methyltetrahydrofolate + 0.0125616 dCTP + 0.0194833 TTP + 0.00309647 Siroheme + 0.0250106 Bactoprenyl diphosphate + 0.00309647 Fe2+ + 0.00309647 fe3 + 0.00309647 ACP + 0.00309647 2-Demethylmenaquinone 8 + 0.0250106 core oligosaccharide lipid A + 0.00309647 Menaquinone 8 + 0.010648 phosphatidylethanolamine dioctadecanoyl + 0.010648 Phosphatidylglycerol dioctadecanoyl + 0.00309647 Ubiquinone-8 + 0.0250106 Peptidoglycan polymer (n subunits) + 0.010648 Diisoheptadecanoylphosphatidylethanolamine + 0.010648 Dianteisoheptadecanoylphosphatidylethanolamine + 0.010648 Diisoheptadecanoylphosphatidylglycerol + 0.010648 Dianteisoheptadecanoylphosphatidylglycerol + 0.010648 Stearoylcardiolipin (B. subtilis) + 0.010648 Isoheptadecanoylcardiolipin (B. subtilis) + 0.010648 Anteisoheptadecanoylcardiolipin (B. subtilis) + Protein biosynthesis + DNA replication + RNA transcription -> 40 ADP + 39.9969 Phosphate + 0.484608 PPi + 40 H+ + 0.00309647 Dimethylbenzimidazole + 0.00309647 Cobinamide + Biomass + 0.00309647 apo-ACP + 0.0250106 Peptidoglycan polymer (n-1 subunits) | cytosol | - | - | -
rxn10199_c0: Peptidoglycan subunit synthesis | Undecaprenyl-diphospho-N-acetylmuramoyl--N-acetylglucosamine-L-ala-D-glu-meso-2-6-diaminopimeloyl-D-ala-D-ala + Peptidoglycan polymer (n-1 subunits) -> Bactoprenyl diphosphate + Peptidoglycan polymer (n subunits) | cytosol | - | - | -
rxn12637_c0: aminopeptidase | H2O + gly-asp-L <-> Glycine + L-Aspartate | cytosol | 3.4.13.18 | map [ABOO_RS03785] or ABOO_RS02265 or ABOO_RS04925 or ABOO_RS04925 | -
rxn12846_c0: Gly-Phe aminopeptidase | H2O + Gly-Phe <-> Glycine + L-Phenylalanine | cytosol | 3.4.11.2 | map [ABOO_RS03785] or ABOO_RS02265 or ABOO_RS04925 or ABOO_RS04925 | -
rxn12641_c0: aminopeptidase | H2O + L-alanylglycine <-> Glycine + L-Alanine | cytosol | 3.4.13.18 | map [ABOO_RS03785] or ABOO_RS02265 or ABOO_RS04925 or ABOO_RS04925 | -
rxn12847_c0: Gly-Try aminopeptidase | H2O + Gly-Tyr <-> Glycine + L-Tyrosine | cytosol | 3.4.11.2 | map [ABOO_RS03785] or ABOO_RS02265 or ABOO_RS04925 or ABOO_RS04925 | -
rxn12646_c0: aminopeptidase | H2O + Gly-Gln <-> Glycine + L-Glutamine | cytosol | 3.4.13.18 | map [ABOO_RS03785] or ABOO_RS02265 or ABOO_RS04925 or ABOO_RS04925 | -
rxn12844_c0: Gly-Cys aminopeptidase | H2O + Gly-Cys <-> Glycine + L-Cysteine | cytosol | 3.4.11.2 | map [ABOO_RS03785] or ABOO_RS02265 or ABOO_RS04925 or ABOO_RS04925 | -
rxn12634_c0: methionyl aminopeptidase | H2O + gly-glu-L <-> L-Glutamate + Glycine | cytosol | - | map [ABOO_RS03785] or ABOO_RS02265 or ABOO_RS04925 or ABOO_RS04925 | -
rxn01210_c0: 10-Formyltetrahydrofolate:L-glutamate ligase (ADP-forming) | ATP + L-Glutamate + 10-Formyltetrahydrofolate -> ADP + Phosphate + H+ + 10-Formyl-THF-L-glutamate | cytosol | 6.3.2.12, 6.3.2.17 | ABOO_RS07840 | -
rxn12640_c0: methionyl aminopeptidase | H2O + ala-L-glu-L <-> L-Glutamate + L-Alanine | cytosol | - | map [ABOO_RS03785] or ABOO_RS02265 or ABOO_RS04925 or ABOO_RS04925 | -
rxn02339_c0: 4-Hydroxy-L-glutamate:2-oxoglutarate aminotransferase | 2-Oxoglutarate + 4-Hydroxy-L-glutamate <-> L-Glutamate + 4-Hydroxy-2-oxoglutarate | cytosol | 2.6.1.23 | ABOO_RS02150 and ABOO_RS02940 | -
rxn11174_c0: rxn11174 | Pyruvate + L-Glutamate -> 2-Oxoglutarate + D-Alanine | cytosol | - | - | -
rxn04675_c0: menaquinone biosynthesis protein-related | 2-Oxoglutarate + H+ + Isochorismate -> CO2 + Pyruvate + SHCHC | cytosol | 2.5.1.64, 4.1.1.71, 4.1.3.- | - | -
rxn05938_c0: pyruvate ferredoxin oxidoreductase | CO2 + Acetyl-CoA + H+ + Reducedferredoxin <-> CoA + Pyruvate + Oxidizedferredoxin | cytosol | 1.2.7.1 | (ABOO_RS01520 and ABOO_RS07270) or (ABOO_RS07255 and porB [ABOO_RS01535]) or (porA [ABOO_RS07260] and ABOO_RS01530) or ABOO_RS01525 | -
rxn12644_c0: methionyl aminopeptidase | H2O + ala-L-Thr-L <-> L-Alanine + L-Threonine | cytosol | - | map [ABOO_RS03785] or ABOO_RS02265 or ABOO_RS04925 or ABOO_RS04925 | -
rxn12639_c0: aminopeptidase | H2O + Ala-Gln <-> L-Alanine + L-Glutamine | cytosol | 3.4.13.18 | map [ABOO_RS03785] or ABOO_RS02265 or ABOO_RS04925 or ABOO_RS04925 | -
rxn12633_c0: aminopeptidase | H2O + ala-L-asp-L <-> L-Alanine + L-Aspartate | cytosol | 3.4.13.18 | map [ABOO_RS03785] or ABOO_RS02265 or ABOO_RS04925 or ABOO_RS04925 | -
rxn12642_c0: aminopeptidase | H2O + Ala-His <-> L-Alanine + L-Histidine | cytosol | 3.4.13.18 | map [ABOO_RS03785] or ABOO_RS02265 or ABOO_RS04925 or ABOO_RS04925 | -
rxn12636_c0: methionyl aminopeptidase | H2O + H+ + met-L-ala-L <-> L-Alanine + L-Methionine | cytosol | - | map [ABOO_RS03785] or ABOO_RS02265 or ABOO_RS04925 or ABOO_RS04925 | -
rxn12635_c0: aminopeptidase | H2O + Gly-Met <-> Glycine + L-Methionine | cytosol | 3.4.13.18 | map [ABOO_RS03785] or ABOO_RS02265 or ABOO_RS04925 or ABOO_RS04925 | -
rxn12845_c0: Gly-Leu aminopeptidase | H2O + Gly-Leu <-> Glycine + L-Leucine | cytosol | 3.4.11.2 | map [ABOO_RS03785] or ABOO_RS02265 or ABOO_RS04925 or ABOO_RS04925 | -
rxn12645_c0: methionyl aminopeptidase | H2O + gly-asn-L <-> Glycine + L-Asparagine | cytosol | - | map [ABOO_RS03785] or ABOO_RS02265 or ABOO_RS04925 or ABOO_RS04925 | -
rxn11258_c0: para-aminobenzoate synthetase component II | L-Glutamine + Chorismate -> Pyruvate + L-Glutamate + H+ + ABEE | cytosol | - | - | -
rxn10336_c0: stearoyl-cardiolipin synthase | 2 Phosphatidylglycerol dioctadecanoyl <-> Glycerol + Stearoylcardiolipin (B. subtilis) | cytosol | - | ABOO_RS02635 | -
rxn10337_c0: isoheptadecanoyl-cardiolipin synthase | 2 Diisoheptadecanoylphosphatidylglycerol <-> Glycerol + Isoheptadecanoylcardiolipin (B. subtilis) | cytosol | - | ABOO_RS02635 | -
rxn10338_c0: anteisoheptadecanoyl-cardiolipin synthase | 2 Dianteisoheptadecanoylphosphatidylglycerol <-> Glycerol + Anteisoheptadecanoylcardiolipin (B. subtilis) | cytosol | - | ABOO_RS02635 | -
rxn10335_c0: myristoyl-cardiolipin synthase | 2 Phosphatidylglycerol ditetradecanoyl <-> Glycerol + Myristoylcardiolipin (B. subtilis) | cytosol | - | ABOO_RS02635 | -
rxn10342_c0: isohexadecanoyl-cardiolipin synthase | 2 Diisohexadecanoylphosphatidylglycerol <-> Glycerol + Isohexadecanoylcardiolipin (B. subtilis) | cytosol | - | ABOO_RS02635 | -
rxn10340_c0: isopentadecanoyl-cardiolipin synthase | 2 Diisopentadecanoylphosphatidylglycerol <-> Glycerol + Isopentadecanoylcardiolipin (B. subtilis) | cytosol | - | ABOO_RS02635 | -
rxn10334_c0: palmitoyl-cardiolipin synthase | 2 Phosphatidylglycerol dihexadecanoyl <-> Glycerol + Palmitoylcardiolipin (B. subtilis) | cytosol | - | ABOO_RS02635 | -
rxn10339_c0: isotetradecanoyl-cardiolipin synthase | 2 Diisotetradecanoylphosphatidylglycerol <-> Glycerol + Isotetradecanoylcardiolipin (B. subtilis) | cytosol | - | ABOO_RS02635 | -
rxn10341_c0: anteisopentadecanoyl-cardiolipin synthase | 2 Dianteisopentadecanoylphosphatidylglycerol <-> Glycerol + Anteisopentadecanoylcardiolipin (B. subtilis) | cytosol | - | ABOO_RS02635 | -
rxn10262_c0: isopentadecanoyl-CDPdiacylglycerol:sn-glycerol-3-phosphate 3-phosphatidyltransferase | Glycerol-3-phosphate + CDP-1,2-diisopentadecanoylglycerol <-> CMP + Diisopentadecanoylphosphatidylglycerophosphate | cytosol | 2.7.8.5 | ABOO_RS06210 | -
rxn10254_c0: anteisoheptadecanoyl-Diacylglycerol kinase | ATP + 1,2-Dianteisoheptadecanoyl-sn-glycerol <-> ADP + 1,2-dianteisoheptadecanoyl-sn-glycerol 3-phosphate | cytosol | 2.7.1.107 | ABOO_RS05525 | -
rxn10221_c0: anteisoheptadecanoyl-phosphatidate cytidylyltransferase | CTP + 1,2-dianteisoheptadecanoyl-sn-glycerol 3-phosphate -> PPi + H+ + CDP-1,2-dianteisoheptadecanoylglycerol | cytosol | 2.7.7.41 | - | -
rxn10260_c0: anteisoheptadecanoyl-CDPdiacylglycerol:sn-glycerol-3-phosphate 3-phosphatidyltransferase | Glycerol-3-phosphate + CDP-1,2-dianteisoheptadecanoylglycerol <-> CMP + Dianteisoheptadecanoylphosphatidylglycerophosphate | cytosol | 2.7.8.5 | ABOO_RS06210 | -
rxn10266_c0: anteisoheptadecanoyl-Phosphatidylglycerophosphate phosphohydrolase | H2O + Dianteisoheptadecanoylphosphatidylglycerophosphate -> Phosphate + H+ + Dianteisoheptadecanoylphosphatidylglycerol | cytosol | 3.1.3.27 | - | -
rxn10227_c0: anteisoheptadecanoyl-CDPdiacylglycerol-serine O-phosphatidyltransferase | L-Serine + CDP-1,2-dianteisoheptadecanoylglycerol -> CMP + 2 H+ + Dianteisoheptadecanoylphosphatidylserine | cytosol | 2.7.8.8 | - | -
rxn10233_c0: anteisoheptadecanoyl-phosphatidylserine decarboxylase | 2 H+ + Dianteisoheptadecanoylphosphatidylserine -> CO2 + Dianteisoheptadecanoylphosphatidylethanolamine | cytosol | 4.1.1.65 | - | -
rxn05418_c0: 8-methyl-3-oxo-nonanoyl-ACP:NADP+ oxidoreductase | NADPH + H+ + 8-methyl-3-oxo-nonanoyl-ACP <-> NADP + 8-methyl-3-hydroxy-nonanoyl-ACP | cytosol | 1.1.1.0 | ABOO_RS04360 and ABOO_RS01875 and ABOO_RS01130 and ABOO_RS04535 and ABOO_RS02315 and ABOO_RS06445 | -
rxn10060_c0: NAD kinase (dTTP) | NAD + TTP <-> NADP + H+ + dTDP | cytosol | 2.7.1.23 | ABOO_RS00415 | -
rxn10307_c0: palmitoyl-lipoteichoic acid synthesis (n=24), linked, N-acetylglucosamine substituted | 24 UDP-N-acetylglucosamine + Palmitoyllipoteichoic acid (n=24), linked, unsubstituted <-> 24 UDP + Palmitoyllipoteichoic acid (n=24), linked, N-acetyl-D-glucosamine | cytosol | 2.7.8.- | ABOO_RS01260 | -
rxn12638_c0: methionyl aminopeptidase | H2O + gly-pro-L -> Glycine + L-Proline | cytosol | - | map [ABOO_RS03785] or ABOO_RS02265 or ABOO_RS04925 or ABOO_RS04925 | -
rxn05461_c0: 3-Hydroxyoctodecanoyl-ACP:NADP+ oxidoreductase | NADPH + H+ + 3-Oxooctodecanoyl-ACP <-> NADP + 3-Hydroxyoctodecanoyl-ACP | cytosol | 1.1.1.0 | ABOO_RS04360 and ABOO_RS01875 and ABOO_RS01130 and ABOO_RS04535 and ABOO_RS02315 and ABOO_RS06445 | -
rxn10263_c0: anteisopentadecanoyl-CDPdiacylglycerol:sn-glycerol-3-phosphate 3-phosphatidyltransferase | Glycerol-3-phosphate + CDP-1,2-dianteisopentadecanoylglycerol <-> CMP + Dianteisopentadecanoylphosphatidylglycerophosphate | cytosol | 2.7.8.5 | ABOO_RS06210 | -
rxn10256_c0: isopentadecanoyl-Diacylglycerol kinase | ATP + 1,2-Diisopentadecanoyl-sn-glycerol <-> ADP + 1,2-diisopentadecanoyl-sn-glycerol 3-phosphate | cytosol | 2.7.1.107 | ABOO_RS05525 | -
rxn10314_c0: anteisopentadecanoyl-lipoteichoic acid synthesis (n=24), linked, N-acetylglucosamine substituted | 24 UDP-N-acetylglucosamine + Anteisopentadecanoyllipoteichoic acid (n=24), linked, unsubstituted <-> 24 UDP + Anteisopentadecanoyllipoteichoic acid (n=24), linked, N-acetyl-D-glucosamine | cytosol | 2.7.8.- | ABOO_RS01260 | -
rxn05229_c0: NCAIR synthetase and NCAIR mutase | ATP + H2CO3 + AIR -> ADP + Phosphate + H+ + 5'-Phosphoribosyl-4-carboxy-5-aminoimidazole | cytosol | - | purE [ABOO_RS02455] | -
rxn05410_c0: 4-methyl-3-oxo-pentanoyl-ACP:NADP+ oxidoreductase | NADPH + H+ + 4-methyl-3-oxo-pentanoyl-ACP <-> NADP + 4-methyl-3-hydroxy-pentanoyl-ACP | cytosol | 1.1.1.0 | ABOO_RS04360 and ABOO_RS01875 and ABOO_RS01130 and ABOO_RS04535 and ABOO_RS02315 and ABOO_RS06445 | -
rxn05422_c0: 10-methyl-3-oxo-undecanoyl-ACP:NADP+ oxidoreductase | NADPH + H+ + 10-methyl-3-oxo-undecanoyl-ACP <-> NADP + 10-methyl-3-hydroxy-undecanoyl-ACP | cytosol | 1.1.1.0 | ABOO_RS04360 and ABOO_RS01875 and ABOO_RS01130 and ABOO_RS04535 and ABOO_RS02315 and ABOO_RS06445 | -
rxn09997_c0: 4-amino-5-hydroxymethyl-2-methylpyrimidine synthetase | H2O + AIR <-> 0.5 O2 + Phosphate + H+ + Glycolaldehyde + Toxopyrimidine | cytosol | - | thiC [ABOO_RS03955] | -
rxn01072_c0: Ethanolamine:oxygen oxidoreductase (deaminating) | NH3 + H2O2 + Glycolaldehyde -> H2O + O2 + Aminoethanol | cytosol | 1.4.3.8 | - | -
rxn06673_c0: Acetyl-CoA:carbon-dioxide ligase (ADP-forming) | Acetyl-CoA + Carboxybiotin-carboxyl-carrier protein -> Malonyl-CoA + Holo-[carboxylase] | cytosol | 6.4.1.2 | ABOO_RS06870 | -
rxn13784_c0: RNA transcription | -> RNA transcription | cytosol | - | ABOO_RS00630 | -
rxn10264_c0: isohexadecanoyl-CDPdiacylglycerol:sn-glycerol-3-phosphate 3-phosphatidyltransferase | Glycerol-3-phosphate + CDP-1,2-diisohexadecanoylglycerol <-> CMP + Diisohexadecanoylphosphatidylglycerophosphate | cytosol | 2.7.8.5 | ABOO_RS06210 | -
rxn12643_c0: aminopeptidase | H2O + Ala-Leu -> L-Alanine + L-Leucine | cytosol | 3.4.13.18 | map [ABOO_RS03785] or ABOO_RS02265 or ABOO_RS04925 or ABOO_RS04925 | -
rxn13782_c0: Protein biosynthesis | -> Protein biosynthesis | cytosol | - | cysS [ABOO_RS02165] and pheS [ABOO_RS00960] and alaS [ABOO_RS07305] and argS [ABOO_RS02820] and lysS [ABOO_RS03100] and aspS [ABOO_RS02345] and pheT [ABOO_RS03995] and ileS [ABOO_RS00805] and ABOO_RS07195 and asnS [ABOO_RS04250] and ABOO_RS06590 and ABOO_RS00225 and metG [ABOO_RS00495] and ABOO_RS00480 and leuS [ABOO_RS07420] and serS [ABOO_RS01760] and ABOO_RS03110 and ABOO_RS05950 and hisS [ABOO_RS00290] | -
rxn05430_c0: 14-methyl-3-oxo-pentadecanoyl-ACP:NADP+ oxidoreductase | NADPH + H+ + 14-methyl-3-oxo-pentadecanoyl-ACP <-> NADP + 14-methyl-3-hydroxy-pentadecanoyl-ACP | cytosol | 1.1.1.0 | ABOO_RS04360 and ABOO_RS01875 and ABOO_RS01130 and ABOO_RS04535 and ABOO_RS02315 and ABOO_RS06445 | -
rxn10258_c0: isohexadecanoyl-Diacylglycerol kinase | ATP + 1,2-Diisohexadecanoyl-sn-glycerol <-> ADP + 1,2-diisohexadecanoyl-sn-glycerol 3-phosphate | cytosol | 2.7.1.107 | ABOO_RS05525 | -
rxn10253_c0: isoheptadecanoyl-Diacylglycerol kinase | ATP + 1,2-Diisoheptadecanoyl-sn-glycerol <-> ADP + 1,2-diisoheptadecanoyl-sn-glycerol 3-phosphate | cytosol | 2.7.1.107 | ABOO_RS05525 | -
rxn10220_c0: isoheptadecanoyl-phosphatidate cytidylyltransferase | CTP + 1,2-diisoheptadecanoyl-sn-glycerol 3-phosphate -> PPi + H+ + CDP-1,2-diisoheptadecanoylglycerol | cytosol | 2.7.7.41 | - | -
rxn10259_c0: isoheptadecanoyl-CDPdiacylglycerol:sn-glycerol-3-phosphate 3-phosphatidyltransferase | Glycerol-3-phosphate + CDP-1,2-diisoheptadecanoylglycerol <-> CMP + Diisoheptadecanoylphosphatidylglycerophosphate | cytosol | 2.7.8.5 | ABOO_RS06210 | -
rxn10265_c0: isoheptadecanoyl-Phosphatidylglycerophosphate phosphohydrolase | H2O + Diisoheptadecanoylphosphatidylglycerophosphate -> Phosphate + H+ + Diisoheptadecanoylphosphatidylglycerol | cytosol | 3.1.3.27 | - | -
rxn10226_c0: isoheptadecanoyl-CDPdiacylglycerol-serine O-phosphatidyltransferase | L-Serine + CDP-1,2-diisoheptadecanoylglycerol -> CMP + 2 H+ + Diisoheptadecanoylphosphatidylserine | cytosol | 2.7.8.8 | - | -
rxn10232_c0: isoheptadecanoyl-phosphatidylserine decarboxylase | 2 H+ + Diisoheptadecanoylphosphatidylserine -> CO2 + Diisoheptadecanoylphosphatidylethanolamine | cytosol | 4.1.1.65 | - | -
rxn00265_c0: citrate oxaloacetate-lyase (forming acetate from the pro-S carboxymethyl group of citrate) | Citrate <-> Acetate + Oxaloacetate | cytosol | 4.1.3.6 | ABOO_RS04885 or citF [ABOO_RS04890] | -
rxn10313_c0: isopentadecanoyl-lipoteichoic acid synthesis (n=24), linked, N-acetylglucosamine substituted | 24 UDP-N-acetylglucosamine + Isopentadecanoyllipoteichoic acid (n=24), linked, unsubstituted <-> 24 UDP + Isopentadecanoyllipoteichoic acid (n=24), linked, N-acetyl-D-glucosamine | cytosol | 2.7.8.- | ABOO_RS01260 | -
rxn04132_c0: rxn04132 | H2O + 5-Hydroxyisourate -> CO2 + H+ + (R)-Allantoin | cytosol | - | - | -
rxn10257_c0: anteisopentadecanoyl-Diacylglycerol kinase | ATP + 1,2-Dianteisopentadecanoyl-sn-glycerol <-> ADP + 1,2-dianteisopentadecanoyl-sn-glycerol 3-phosphate | cytosol | 2.7.1.107 | ABOO_RS05525 | -
rxn10310_c0: isoheptadecanoyl-lipoteichoic acid synthesis (n=24), linked, N-acetylglucosamine substituted | 24 UDP-N-acetylglucosamine + Isoheptadecanoyllipoteichoic acid (n=24), linked, unsubstituted <-> 24 UDP + Isoheptadecanoyllipoteichoic acid (n=24), linked, N-acetyl-D-glucosamine | cytosol | 2.7.8.- | ABOO_RS01260 | -
rxn09978_c0: beta-glucosidase (methyl-alpha-D-glucoside) | H2O + alpha-Methyl-D-glucoside <-> D-Glucose + Methanol | cytosol | 3.2.1.21 | ABOO_RS02655 | -
rxn09979_c0: beta-glucosidase | H2O + beta-Methylglucoside <-> D-Glucose + Methanol | cytosol | 3.2.1.21 | ABOO_RS02655 | -
rxn00223_c0: D-glucose aldose-ketose-isomerase | D-Glucose -> D-Fructose | cytosol | 5.3.1.5 | - | -
rxn12188_c0: rxn12188 | Phosphate + D-Fructose -> H2O + D-fructose-1-phosphate | cytosol | 3.1.3.-, 3.1.3.68 | - | -
rxn10309_c0: stearoyl-lipoteichoic acid synthesis (n=24), linked, N-acetylglucosamine substituted | 24 UDP-N-acetylglucosamine + Stearoyllipoteichoic acid (n=24), linked, unsubstituted <-> 24 UDP + Stearoyllipoteichoic acid (n=24), linked, N-acetyl-D-glucosamine | cytosol | 2.7.8.- | ABOO_RS01260 | -
rxn01241_c0: Dihydrolipoamide:NAD+ oxidoreductase | NAD + Dihydrolipoamide <-> NADH + H+ + Lipoamide | cytosol | 1.8.1.4 | ABOO_RS02500 | -
rxn10315_c0: isohexadecanoyl-lipoteichoic acid synthesis (n=24), linked, N-acetylglucosamine substituted | 24 UDP-N-acetylglucosamine + Isohexadecanoyllipoteichoic acid (n=24), linked, unsubstituted <-> 24 UDP + Isohexadecanoyllipoteichoic acid (n=24), linked, N-acetyl-D-glucosamine | cytosol | 2.7.8.- | ABOO_RS01260 | -
rxn05414_c0: 6-methyl-3-oxo-heptanoyl-ACP:NADP+ oxidoreductase | NADPH + H+ + 6-methyl-3-oxo-heptanoyl-ACP <-> NADP + 6-methyl-3-hydroxy-heptanoyl-ACP | cytosol | 1.1.1.0 | ABOO_RS04360 and ABOO_RS01875 and ABOO_RS01130 and ABOO_RS04535 and ABOO_RS02315 and ABOO_RS06445 | -
rxn04133_c0: rxn04133 | H2O + 5-Hydroxyisourate -> CO2 + H+ + Allantoin | cytosol | - | - | -
rxn10308_c0: myristoyl-lipoteichoic acid synthesis (n=24), linked, N-acetylglucosamine substituted | 24 UDP-N-acetylglucosamine + Myristoyllipoteichoic acid (n=24), linked, unsubstituted <-> 24 UDP + Myristoyllipoteichoic acid (n=24), linked, N-acetyl-D-glucosamine | cytosol | 2.7.8.- | ABOO_RS01260 | -
rxn10261_c0: isotetradecanoyl-CDPdiacylglycerol:sn-glycerol-3-phosphate 3-phosphatidyltransferase | Glycerol-3-phosphate + CDP-1,2-diisotetradecanoylglycerol <-> CMP + Diisotetradecanoylphosphatidylglycerophosphate | cytosol | 2.7.8.5 | ABOO_RS06210 | -
rxn10255_c0: isotetradecanoyl-Diacylglycerol kinase | ATP + 1,2-Diisotetradecanoyl-sn-glycerol <-> ADP + 1,2-diisotetradecanoyl-sn-glycerol 3-phosphate | cytosol | 2.7.1.107 | ABOO_RS05525 | -
rxn05426_c0: 12-methyl-3-oxo-tridecanoyl-ACP:NADP+ oxidoreductase | NADPH + H+ + 12-methyl-3-oxo-tridecanoyl-ACP <-> NADP + 12-methyl-3-hydroxy-tridecanoyl-ACP | cytosol | 1.1.1.0 | ABOO_RS04360 and ABOO_RS01875 and ABOO_RS01130 and ABOO_RS04535 and ABOO_RS02315 and ABOO_RS06445 | -
rxn10312_c0: isotetradecanoyl-lipoteichoic acid synthesis (n=24), linked, N-acetylglucosamine substituted | 24 UDP-N-acetylglucosamine + Isotetradecanoyllipoteichoic acid (n=24), linked, unsubstituted <-> 24 UDP + Isotetradecanoyllipoteichoic acid (n=24), linked, N-acetyl-D-glucosamine | cytosol | 2.7.8.- | ABOO_RS01260 | -
rxn00558_c0: D-glucose-6-phosphate aldose-ketose-isomerase | D-glucose-6-phosphate -> D-fructose-6-phosphate | cytosol | 5.3.1.9 | - | -
rxn10213_c0: stearoyl-1-acylglycerol-3-phosphate O-acyltransferase | H+ + strcoa + 1-octadecanoyl-sn-glycerol 3-phosphate -> CoA + 1,2-dioctadecanoyl-sn-glycerol 3-phosphate | cytosol | 2.3.1.51 | - | -
rxn13846_c0: (3R)-3-Hydroxypalmitoyl-[acyl-carrier-protein] hydro-lyase | H2O + Tetradecenoyl-ACP -> HMA | cytosol | - | - | -
rxn12008_c0: rxn12008 | Isopentenyldiphosphate + all-trans-Heptaprenyl diphosphate -> PPi + H+ + Farnesylfarnesylgeraniol | cytosol | 2.5.1.- | - | -
rxn11937_c0: Nitrogen:(NAD) oxidoreductase (N2O-forming) | H2O + NAD + N2 -> NADH + H+ + Nitrous oxide | cytosol | 1.7.99.6 | - | -
rxn12239_c0: 4-hydroxy-benzyl-alcohol dehydrogenase | NAD + 4-Hydroxy-benzylalcohol -> NADH + H+ + p-Hydroxybenzaldehyde | cytosol | - | - | -
rxn05902_c0: sulphite reductase | 6 H+ + Sulfite + 3 Reducedferredoxin -> 3 H2O + H2S + 3 Oxidizedferredoxin | cytosol | 1.8.7.1 | - | -
rxn12224_c0: 2-octaprenyl-6-methoxyphenol hydroxylase | O2 + 2-Octaprenyl-6-methoxyphenol -> H2O + 2-Octaprenyl-6-methoxy-1,4-benzoquinone | cytosol | - | - | -
rxn02268_c0: (S)-2-methylbutanoyl-CoA:oxygen 2,3-oxidoreductase | 2 H2O + 2 Tiglyl-CoA -> O2 + 2 2-Methylbutyryl-CoA | cytosol | 1.3.99.2 | - | -
rxn05358_c0: 2-methylbutanoyl-CoA:[acyl-carrier-protein] transferase | 2-Methylbutyryl-CoA + ACP -> CoA + H+ + 2-methylbutyryl-ACP | cytosol | 2.3.1.0 | - | -
rxn05359_c0: 4-methyl-3-oxo-hexanoyl-ACP:malonyl-[acyl-carrier-protein] C-acyltransferase (decarboxylating) | Malonyl-acyl-carrierprotein- + 2-methylbutyryl-ACP -> CO2 + ACP + 4-methyl-3-oxo-hexanoyl-ACP | cytosol | 2.3.1.0 | - | -
rxn05383_c0: 3-methylbutanoyl-CoA:[acyl-carrier-protein] transferase | Isovaleryl-CoA + ACP -> CoA + H+ + isovaleryl-ACP | cytosol | 2.3.1.0 | - | -
rxn05384_c0: 3-methylbutanoyl-ACP:malonyl-[acyl-carrier-protein] C-acyltransferase (decarboxylating) | Malonyl-acyl-carrierprotein- + isovaleryl-ACP -> CO2 + ACP + 5-methyl-3-oxo-hexanoyl-ACP | cytosol | 2.3.1.0 | - | -
rxn05457_c0: [Acyl-carrier-protein] acetyltransferase | Myristoyl-CoA + ACP -> CoA + Myristoyl-ACP | cytosol | - | - | -
rxn05385_c0: 5-methyl-3-oxo-hexanoyl-ACP:NADP+ oxidoreductase | NADPH + H+ + 5-methyl-3-oxo-hexanoyl-ACP <-> NADP + 5-methyl-3-hydroxy-hexanoyl-ACP | cytosol | 1.1.1.0 | ABOO_RS04360 and ABOO_RS01875 and ABOO_RS01130 and ABOO_RS04535 and ABOO_RS02315 and ABOO_RS06445 | -
rxn05386_c0: 5-methyl-3-hydroxy-hexanoyl-ACP hydro-lyase | 5-methyl-3-hydroxy-hexanoyl-ACP -> H2O + 5-methyl-trans-hex-2-enoyl-ACP | cytosol | 4.2.1.0 | - | -
rxn05439_c0: 5-methyl-trans-hex-2-enoyl-ACP:NAD+ oxidoreductase (A-specific) | NADH + H+ + 5-methyl-trans-hex-2-enoyl-ACP -> NAD + 5-methyl-hexanoyl-ACP | cytosol | 1.3.1.0 | - | -
rxn05388_c0: 5-methyl-hexanoyl-ACP:malonyl-[acyl-carrier-protein] C-acyltransferase (decarboxylating) | Malonyl-acyl-carrierprotein- + 5-methyl-hexanoyl-ACP -> CO2 + ACP + 7-methyl-3-oxo-octanoyl-ACP | cytosol | 2.3.1.0 | - | -
rxn05389_c0: 7-methyl-3-oxo-octanoyl-ACP:NADP+ oxidoreductase | NADPH + H+ + 7-methyl-3-oxo-octanoyl-ACP <-> NADP + 7-methyl-3-hydroxy-octanoyl-ACP | cytosol | 1.1.1.0 | ABOO_RS04360 and ABOO_RS01875 and ABOO_RS01130 and ABOO_RS04535 and ABOO_RS02315 and ABOO_RS06445 | -
rxn05390_c0: 7-methyl-3-hydroxy-octanoyl-ACP hydro-lyase | 7-methyl-3-hydroxy-octanoyl-ACP -> H2O + 7-methyl-trans-oct-2-enoyl-ACP | cytosol | 4.2.1.0 | - | -
rxn05440_c0: 7-methyl-trans-oct-2-enoyl-ACP:NAD+ oxidoreductase (A-specific) | NADH + H+ + 7-methyl-trans-oct-2-enoyl-ACP -> NAD + 7-methyl-octanoyl-ACP | cytosol | 1.3.1.0 | - | -
rxn05392_c0: 7-methyl-octanoyl-ACP:malonyl-[acyl-carrier-protein] C-acyltransferase (decarboxylating) | Malonyl-acyl-carrierprotein- + 7-methyl-octanoyl-ACP -> CO2 + ACP + 9-methyl-3-oxo-decanoyl-ACP | cytosol | 2.3.1.0 | - | -
rxn05393_c0: 9-methyl-3-oxo-decanoyl-ACP:NADP+ oxidoreductase | NADPH + H+ + 9-methyl-3-oxo-decanoyl-ACP <-> NADP + 9-methyl-3-hydroxy-decanoyl-ACP | cytosol | 1.1.1.0 | ABOO_RS04360 and ABOO_RS01875 and ABOO_RS01130 and ABOO_RS04535 and ABOO_RS02315 and ABOO_RS06445 | -
rxn05394_c0: 9-methyl-3-hydroxy-decanoyl-ACP hydro-lyase | 9-methyl-3-hydroxy-decanoyl-ACP -> H2O + 9-methyl-trans-dec-2-enoyl-ACP | cytosol | 4.2.1.0 | - | -
rxn05441_c0: 9-methyl-trans-dec-2-enoyl-ACP:NAD+ oxidoreductase (A-specific) | NADH + H+ + 9-methyl-trans-dec-2-enoyl-ACP -> NAD + 9-methyl-decanoyl-ACP | cytosol | 1.3.1.0 | - | -
rxn05396_c0: 9-methyl-decanoyl-ACP:malonyl-[acyl-carrier-protein] C-acyltransferase (decarboxylating) | Malonyl-acyl-carrierprotein- + 9-methyl-decanoyl-ACP -> CO2 + ACP + 11-methyl-3-oxo-dodecanoyl-ACP | cytosol | 2.3.1.0 | - | -
rxn05397_c0: 11-methyl-3-oxo-dodecanoyl-ACP:NADP+ oxidoreductase | NADPH + H+ + 11-methyl-3-oxo-dodecanoyl-ACP <-> NADP + 11-methyl-3-hydroxy-dodecanoyl-ACP | cytosol | 1.1.1.0 | ABOO_RS04360 and ABOO_RS01875 and ABOO_RS01130 and ABOO_RS04535 and ABOO_RS02315 and ABOO_RS06445 | -
rxn05398_c0: 11-methyl-3-hydroxy-dodecanoyl-ACP hydro-lyase | 11-methyl-3-hydroxy-dodecanoyl-ACP -> H2O + 11-methyl-trans-dodec-2-enoyl-ACP | cytosol | 4.2.1.0 | - | -
rxn05442_c0: 11-methyl-trans-dodec-2-enoyl-ACP:NAD+ oxidoreductase (A-specific) | NADH + H+ + 11-methyl-trans-dodec-2-enoyl-ACP -> NAD + 11-methyl-dodecanoyl-ACP | cytosol | 1.3.1.0 | - | -
rxn05400_c0: 11-methyl-dodecanoyl-ACP:malonyl-[acyl-carrier-protein] C-acyltransferase (decarboxylating) | Malonyl-acyl-carrierprotein- + 11-methyl-dodecanoyl-ACP -> CO2 + ACP + 13-methyl-3-oxo-tetra-decanoyl-ACP | cytosol | 2.3.1.0 | - | -
rxn05401_c0: 13-methyl-3-oxo-tetra-decanoyl-ACP:NADP+ oxidoreductase | NADPH + H+ + 13-methyl-3-oxo-tetra-decanoyl-ACP <-> NADP + 13-methyl-3-hydroxy-tetra-decanoyl-ACP | cytosol | 1.1.1.0 | ABOO_RS04360 and ABOO_RS01875 and ABOO_RS01130 and ABOO_RS04535 and ABOO_RS02315 and ABOO_RS06445 | -
rxn05402_c0: 13-methyl-3-hydroxy-tetra-decanoyl-ACP hydro-lyase | 13-methyl-3-hydroxy-tetra-decanoyl-ACP -> H2O + 13-methyl-trans-tetra-dec-2-enoyl-ACP | cytosol | 4.2.1.0 | - | -
rxn05443_c0: 13-methyl-trans-tetra-dec-2-enoyl-ACP:NAD+ oxidoreductase (A-specific) | NADH + H+ + 13-methyl-trans-tetra-dec-2-enoyl-ACP -> NAD + 13-methyl-tetra-decanoyl-ACP | cytosol | 1.3.1.0 | - | -
rxn05404_c0: 13-methyl-tetra-decanoyl-ACP:malonyl-[acyl-carrier-protein] C-acyltransferase (decarboxylating) | Malonyl-acyl-carrierprotein- + 13-methyl-tetra-decanoyl-ACP -> CO2 + ACP + 15-methyl-3-oxo-hexa-decanoyl-ACP | cytosol | 2.3.1.0 | - | -
rxn05405_c0: 15-methyl-3-oxo-hexa-decanoyl-ACP:NADP+ oxidoreductase | NADPH + H+ + 15-methyl-3-oxo-hexa-decanoyl-ACP <-> NADP + 15-methyl-3-hydroxy-hexa-decanoyl-ACP | cytosol | 1.1.1.0 | ABOO_RS04360 and ABOO_RS01875 and ABOO_RS01130 and ABOO_RS04535 and ABOO_RS02315 and ABOO_RS06445 | -
rxn05406_c0: 15-methyl-3-hydroxy-hexa-decanoyl-ACP hydro-lyase | 15-methyl-3-hydroxy-hexa-decanoyl-ACP -> H2O + 15-methyl-trans-hexa-dec-2-enoyl-ACP | cytosol | 4.2.1.0 | - | -
rxn05444_c0: 15-methyl-trans-hexa-dec-2-enoyl-ACP:NAD+ oxidoreductase (A-specific) | NADH + H+ + 15-methyl-trans-hexa-dec-2-enoyl-ACP -> NAD + 15-methyl-hexa-decanoyl-ACP | cytosol | 1.3.1.0 | - | -
rxn05454_c0: 15-methyl-hexa-decanoyl-ACP:[acyl-carrier-protein] transferase | CoA + 2 H+ + 15-methyl-hexa-decanoyl-ACP -> fa11coa + ACP | cytosol | 2.3.1.0 | - | -
rxn10205_c0: isoheptadecanoyl-glycerol-3-phosphate O-acyltransferase | Glycerol-3-phosphate + fa11coa -> CoA + 1-isoheptadecanoyl-sn-glycerol 3-phosphate | cytosol | 2.3.1.15 | - | -
rxn10214_c0: isoheptadecanoyl-1-acylglycerol-3-phosphate O-acyltransferase | fa11coa + 1-isoheptadecanoyl-sn-glycerol 3-phosphate -> CoA + H+ + 1,2-diisoheptadecanoyl-sn-glycerol 3-phosphate | cytosol | 2.3.1.51 | - | -
rxn05360_c0: 4-methyl-3-oxo-hexanoyl-ACP:NADP+ oxidoreductase | NADPH + H+ + 4-methyl-3-oxo-hexanoyl-ACP <-> NADP + 4-methyl-3-hydroxy-hexanoyl-ACP | cytosol | 1.1.1.0 | ABOO_RS04360 and ABOO_RS01875 and ABOO_RS01130 and ABOO_RS04535 and ABOO_RS02315 and ABOO_RS06445 | -
rxn05361_c0: 4-methyl-3-hydroxy-hexanoyl-ACP hydro-lyase | 4-methyl-3-hydroxy-hexanoyl-ACP -> H2O + 4-methyl-trans-hex-2-enoyl-ACP | cytosol | 4.2.1.0 | - | -
rxn05433_c0: 4-methyl-trans-hex-2-enoyl-ACP:NAD+ oxidoreductase (A-specific) | NADH + H+ + 4-methyl-trans-hex-2-enoyl-ACP -> NAD + 4-methyl-hexanoyl-ACP | cytosol | 1.3.1.0 | - | -
rxn05363_c0: 4-methyl-hexanoyl-ACP:malonyl-[acyl-carrier-protein] C-acyltransferase (decarboxylating) | Malonyl-acyl-carrierprotein- + 4-methyl-hexanoyl-ACP -> CO2 + ACP + 6-methyl-3-oxo-octanoyl-ACP | cytosol | 2.3.1.0 | - | -
rxn05364_c0: 6-methyl-3-oxo-octanoyl-ACP:NADP+ oxidoreductase | NADPH + H+ + 6-methyl-3-oxo-octanoyl-ACP <-> NADP + 6-methyl-3-hydroxy-octanoyl-ACP | cytosol | 1.1.1.0 | ABOO_RS04360 and ABOO_RS01875 and ABOO_RS01130 and ABOO_RS04535 and ABOO_RS02315 and ABOO_RS06445 | -
rxn05365_c0: 6-methyl-3-hydroxy-octanoyl-ACP hydro-lyase | 6-methyl-3-hydroxy-octanoyl-ACP -> H2O + 6-methyl-trans-oct-2-enoyl-ACP | cytosol | 4.2.1.0 | - | -
rxn05434_c0: 6-methyl-trans-oct-2-enoyl-ACP:NAD+ oxidoreductase (A-specific) | NADH + H+ + 6-methyl-trans-oct-2-enoyl-ACP -> NAD + 6-methyl-octanoyl-ACP | cytosol | 1.3.1.0 | - | -
rxn05367_c0: 6-methyl-octanoyl-ACP:malonyl-[acyl-carrier-protein] C-acyltransferase (decarboxylating) | Malonyl-acyl-carrierprotein- + 6-methyl-octanoyl-ACP -> CO2 + ACP + 8-methyl-3-oxo-decanoyl-ACP | cytosol | 2.3.1.0 | - | -
rxn05368_c0: 8-methyl-3-oxo-decanoyl-ACP:NADP+ oxidoreductase | NADPH + H+ + 8-methyl-3-oxo-decanoyl-ACP <-> NADP + 8-methyl-3-hydroxy-decanoyl-ACP | cytosol | 1.1.1.0 | ABOO_RS04360 and ABOO_RS01875 and ABOO_RS01130 and ABOO_RS04535 and ABOO_RS02315 and ABOO_RS06445 | -
rxn05369_c0: 8-methyl-3-hydroxy-decanoyl-ACP hydro-lyase | 8-methyl-3-hydroxy-decanoyl-ACP -> H2O + 8-methyl-trans-dec-2-enoyl-ACP | cytosol | 4.2.1.0 | - | -
rxn05435_c0: 8-methyl-trans-dec-2-enoyl-ACP:NAD+ oxidoreductase (A-specific) | NADH + H+ + 8-methyl-trans-dec-2-enoyl-ACP -> NAD + 8-methyl-decanoyl-ACP | cytosol | 1.3.1.0 | - | -
rxn05371_c0: 8-methyl-decanoyl-ACP:malonyl-[acyl-carrier-protein] C-acyltransferase (decarboxylating) | Malonyl-acyl-carrierprotein- + 8-methyl-decanoyl-ACP -> CO2 + ACP + 10-methyl-3-oxo-dodecanoyl-ACP | cytosol | 2.3.1.0 | - | -
rxn05372_c0: 10-methyl-3-oxo-dodecanoyl-ACP:NADP+ oxidoreductase | NADPH + H+ + 10-methyl-3-oxo-dodecanoyl-ACP <-> NADP + 10-methyl-3-hydroxy-dodecanoyl-ACP | cytosol | 1.1.1.0 | ABOO_RS04360 and ABOO_RS01875 and ABOO_RS01130 and ABOO_RS04535 and ABOO_RS02315 and ABOO_RS06445 | -
rxn05373_c0: 10-methyl-3-hydroxy-dodecanoyl-ACP hydro-lyase | 10-methyl-3-hydroxy-dodecanoyl-ACP -> H2O + 10-methyl-trans-dodec-2-enoyl-ACP | cytosol | 4.2.1.0 | - | -
rxn05436_c0: 10-methyl-trans-dodec-2-enoyl-ACP:NAD+ oxidoreductase (A-specific) | NADH + H+ + 10-methyl-trans-dodec-2-enoyl-ACP -> NAD + 10-methyl-dodecanoyl-ACP | cytosol | 1.3.1.0 | - | -
rxn05375_c0: 10-methyl-dodecanoyl-ACP:malonyl-[acyl-carrier-protein] C-acyltransferase (decarboxylating) | Malonyl-acyl-carrierprotein- + 10-methyl-dodecanoyl-ACP -> CO2 + ACP + 12-methyl-3-oxo-tetra-decanoyl-ACP | cytosol | 2.3.1.0 | - | -
rxn05376_c0: 12-methyl-3-oxo-tetra-decanoyl-ACP:NADP+ oxidoreductase | NADPH + H+ + 12-methyl-3-oxo-tetra-decanoyl-ACP <-> NADP + 12-methyl-3-hydroxy-tetra-decanoyl-ACP | cytosol | 1.1.1.0 | ABOO_RS04360 and ABOO_RS01875 and ABOO_RS01130 and ABOO_RS04535 and ABOO_RS02315 and ABOO_RS06445 | -
rxn05377_c0: 12-methyl-3-hydroxy-tetra-decanoyl-ACP hydro-lyase | 12-methyl-3-hydroxy-tetra-decanoyl-ACP -> H2O + 12-methyl-trans-tetra-dec-2-enoyl-ACP | cytosol | 4.2.1.0 | - | -
rxn05437_c0: 12-methyl-trans-tetra-dec-2-enoyl-ACP:NAD+ oxidoreductase (A-specific) | NADH + H+ + 12-methyl-trans-tetra-dec-2-enoyl-ACP -> NAD + 12-methyl-tetra-decanoyl-ACP | cytosol | 1.3.1.0 | - | -
rxn05379_c0: 12-methyl-tetra-decanoyl-ACP:malonyl-[acyl-carrier-protein] C-acyltransferase (decarboxylating) | Malonyl-acyl-carrierprotein- + 12-methyl-tetra-decanoyl-ACP -> CO2 + ACP + 14-methyl-3-oxo-hexa-decanoyl-ACP | cytosol | 2.3.1.0 | - | -
rxn05380_c0: 14-methyl-3-oxo-hexa-decanoyl-ACP:NADP+ oxidoreductase | NADPH + H+ + 14-methyl-3-oxo-hexa-decanoyl-ACP <-> NADP + 14-methyl-3-hydroxy-hexa-decanoyl-ACP | cytosol | 1.1.1.0 | ABOO_RS04360 and ABOO_RS01875 and ABOO_RS01130 and ABOO_RS04535 and ABOO_RS02315 and ABOO_RS06445 | -
rxn05381_c0: 14-methyl-3-hydroxy-hexa-decanoyl-ACP hydro-lyase | 14-methyl-3-hydroxy-hexa-decanoyl-ACP -> H2O + 14-methyl-trans-hexa-dec-2-enoyl-ACP | cytosol | 4.2.1.0 | - | -
rxn05438_c0: 14-methyl-trans-hexa-dec-2-enoyl-ACP:NAD+ oxidoreductase (A-specific) | NADH + H+ + 14-methyl-trans-hexa-dec-2-enoyl-ACP -> NAD + 14-methyl-hexa-decanoyl-ACP | cytosol | 1.3.1.0 | - | -
rxn05452_c0: 14-methyl-hexa-decanoyl-ACP:[acyl-carrier-protein] transferase | CoA + 2 H+ + 14-methyl-hexa-decanoyl-ACP -> fa12coa + ACP | cytosol | 2.3.1.0 | - | -
rxn10215_c0: anteisoheptadecanoyl-1-acylglycerol-3-phosphate O-acyltransferase | fa12coa + 1-anteisoheptadecanoyl-sn-glycerol 3-phosphate -> CoA + H+ + 1,2-dianteisoheptadecanoyl-sn-glycerol 3-phosphate | cytosol | 2.3.1.51 | - | -
rxn10206_c0: anteisoheptadecanoyl-glycerol-3-phosphate O-acyltransferase | Glycerol-3-phosphate + fa12coa -> CoA + 1-anteisoheptadecanoyl-sn-glycerol 3-phosphate | cytosol | 2.3.1.15 | - | -
rxn12060_c0: rxn12060 | 2 S-Adenosyl-homocysteine + 2 H+ + Theophylline -> 2 S-Adenosyl-L-methionine + XAN | cytosol | - | - | -
rxn00399_c0: L-Arginine,NADPH:oxygen oxidoreductase (nitric-oxide-forming) | 2 H2O + NADP + H+ + 2 Citrulline + 2 NO -> NADPH + 3 O2 + 2 L-Arginine | cytosol | 1.14.13.39 | - | -
rxn12225_c0: 2-octaprenylphenol hydroxylase | O2 + 2 2-Octaprenylphenol -> 2 2-Octaprenyl-6-hydroxyphenol | cytosol | - | - | -